AMP biosynthesis via salvage pathway in Penicillium decumbens

Class: Purine metabolism. Proteins placed by automatic annotation (unreviewed entries).

Sub-pathway: AMP from adenine
Step 1 of 1: adenine phosphoribosyltransferase (EC 2.4.2.7). Genes: PENDEC_c020G00852 (A0A1V6P6M6)
  AMP + diphosphate = 5-phospho-alpha-D-ribose 1-diphosphate + adenine [RHEA:16609]

Sub-pathway: AMP from adenosine
Step 1 of 1: adenosine kinase (EC 2.7.1.20). Genes: PENDEC_c011G03982 (A0A1V6PBA7)
  adenosine + ATP = AMP + ADP + H(+) [RHEA:20824]
